AGORA2 Lachnospiraceae nov ERR2230148: NAD metabolism
Organism: Lachnospiraceae nov ERR2230148
14 reactions and 10 genes.
Reactions are grouped by the subsystem they have in other AGORA2 strains.

1. L-aspartate oxidase, EC 1.4.3.16
   L-aspartate + Water + O2 -> Hydrogen peroxide + Ammonium + Oxaloacetate  (cytoplasm)
   Genes: ERR2230148.contigs.RAST.CDS.1890

2. L-aspartate oxidase, EC 1.4.3.16
   L-aspartate + Fumarate -> proton + Iminoaspartate + Succinate  (cytoplasm)

3. quinolinate synthase, EC 4.1.99.-
   Dihydroxyacetone phosphate + Iminoaspartate -> 2 Water + hydrogenphosphate + quinolinate(2-)  (cytoplasm)
   Genes: ERR2230148.contigs.RAST.CDS.1740

4. Nicotinate-Nucleotide Diphosphorylase (Carboxylating), EC 2.4.2.19
   2 proton + 5-Phospho-alpha-D-ribose 1-diphosphate + quinolinate(2-) -> Carbon dioxide + Nicotinate D-ribonucleotide + Diphosphate  (cytoplasm)
   Genes: ERR2230148.contigs.RAST.CDS.1889

5. Nicotinate-Nucleotide Adenylyltransferase, EC 2.7.7.1, 2.7.7.18
   ATP + proton + Nicotinate D-ribonucleotide -> Deamino-NAD+ + Diphosphate  (cytoplasm)
   Genes: ERR2230148.contigs.RAST.CDS.2878

6. NAD synthase (nh3), EC 6.3.1.5, 6.3.5.1
   ATP + Deamino-NAD+ + Ammonium -> AMP + proton + Nicotinamide adenine dinucleotide + Diphosphate  (cytoplasm)
   Genes: ERR2230148.contigs.RAST.CDS.1788

7. NAD Synthase (Glutamine-Hydrolysing), EC 6.3.5.1
   ATP + Deamino-NAD+ + L-glutamine + Water -> AMP + L-glutamate + proton + Nicotinamide adenine dinucleotide + Diphosphate  (cytoplasm)
   Genes: ERR2230148.contigs.RAST.CDS.1788

8. Nicotinate-nucleotide dimethylbenzimidazole phosphoribosyltransferase, EC 2.4.2.21
   5,6-Dimethylbenzimidazole + Nicotinate D-ribonucleotide -> N1-(5-Phospho-alpha-D-ribosyl)-5,6-dimethylbenzimidazole + proton + Nicotinate  (cytoplasm)
   Genes: ERR2230148.contigs.RAST.CDS.2806

9. NAPRTase, EC 2.4.2.11
   proton + Nicotinate + 5-Phospho-alpha-D-ribose 1-diphosphate -> Nicotinate D-ribonucleotide + Diphosphate  (cytoplasm)
   Genes: ERR2230148.contigs.RAST.CDS.3176

10. nucleotide phosphatase, EC 2.4.2.1
   proton + Nicotinate + alpha-D-Ribose 1-phosphate <-> Nicotinate D-ribonucleoside + hydrogenphosphate  (cytoplasm)
   Genes: ERR2230148.contigs.RAST.CDS.2676 or ERR2230148.contigs.RAST.CDS.2889

11. L-aspartate oxidase, EC 1.4.3.16
   L-aspartate + O2 -> Hydrogen peroxide + proton + Iminoaspartate  (cytoplasm)
   Genes: ERR2230148.contigs.RAST.CDS.1890

12. NAD Kinase, EC 2.7.1.23
   ATP + Nicotinamide adenine dinucleotide -> ADP + proton + Nicotinamide adenine dinucleotide phosphate  (cytoplasm)
   Genes: ERR2230148.contigs.RAST.CDS.1856

13. NAD kinase (dTTP), EC 2.7.1.23
   dTTP + Nicotinamide adenine dinucleotide -> dTDP + proton + Nicotinamide adenine dinucleotide phosphate  (cytoplasm)
   Genes: ERR2230148.contigs.RAST.CDS.1856

14. Purine-Nucleoside Phosphorylase, EC 2.4.2.-, 2.4.2.1
   hydrogenphosphate + N-Ribosylnicotinamide <-> proton + Nicotinamide + alpha-D-Ribose 1-phosphate  (cytoplasm)
   Genes: ERR2230148.contigs.RAST.CDS.2676 or ERR2230148.contigs.RAST.CDS.2889

Genes: ERR2230148.contigs.RAST.CDS.1890, ERR2230148.contigs.RAST.CDS.1856, ERR2230148.contigs.RAST.CDS.1788, ERR2230148.contigs.RAST.CDS.3176, ERR2230148.contigs.RAST.CDS.2878, ERR2230148.contigs.RAST.CDS.2806, ERR2230148.contigs.RAST.CDS.1889, ERR2230148.contigs.RAST.CDS.2676, ERR2230148.contigs.RAST.CDS.2889, ERR2230148.contigs.RAST.CDS.1740